Organism: Eragrostis curvula
Source: MapMan bin assignment (PLAZA 5.0)

Genes assigned to this bin (2):
- EJB05_08208
- EJB05_08219

MapMan bin: RNA processing > mRNA silencing > miRNA pathway > DCL1-HYL1 miRNA biogenesis complex > endoribonuclease component DCL1
Identifier: 16.9.2.1.1
Parent bin: RNA processing > mRNA silencing > miRNA pathway > DCL1-HYL1 miRNA biogenesis complex
